Gluconeogenesis in Sphingopyxis indica

Class: Carbohydrate biosynthesis. Proteins placed by automatic annotation (unreviewed entries).

Member: glucose-6-phosphate isomerase (EC 5.3.1.9). Genes: pgi (SAMN06295955_101522, A0A239DZN0)
  alpha-D-glucose 6-phosphate = beta-D-fructose 6-phosphate [RHEA:11816]
Member: triose-phosphate isomerase (EC 5.3.1.1). Genes: tpiA (SAMN06295955_101194, A0A239DDE6)
  D-glyceraldehyde 3-phosphate = dihydroxyacetone phosphate [RHEA:18585]
Member: phosphoenolpyruvate carboxykinase (ATP) (EC 4.1.1.49). Genes: pckA (SAMN06295955_10471, A0A239GR48)
  oxaloacetate + ATP = phosphoenolpyruvate + ADP + CO2 [RHEA:18617]
